il1b
Organism: Xenopus tropicalis

Receptors in cell-cell communication lists:
- il18r1: listed by ConnectomeDB2025; inferred from the human pair; PMID 25729923
- il1r1: listed by ConnectomeDB2025; inferred from the human pair; PMID 2946959, 9062193, 9820540, 11278614, 26892022, 9062194
- il1r2: listed by ConnectomeDB2025; inferred from the human pair; PMID 7878046, 1834644
- il1rap: listed by ConnectomeDB2025; inferred from the human pair; PMID 9820540, 11418113, 14734551
- il1rapl1: listed by ConnectomeDB2025; inferred from the human pair; PMID 26892022
- itga5: listed by ConnectomeDB2025; inferred from the human pair; PMID 29030430
- itgav: listed by ConnectomeDB2025; inferred from the human pair; PMID 29030430
- itgb1: listed by ConnectomeDB2025; inferred from the human pair; PMID 29030430
- itgb3: listed by ConnectomeDB2025; inferred from the human pair; PMID 29030430
- sigirr: listed by ConnectomeDB2025; inferred from the human pair; PMID 25729923